Regulon: DCAR_001004 targets
Species: Daucus carota
Database: PlantRegMap
Method: promoter scan with the factor's binding motif, no further support

Genes with the motif in their promoter (188):
DCAR_008207, DCAR_006012, DCAR_013873, DCAR_002269, DCAR_018277, DCAR_030459, DCAR_024434, DCAR_020047, DCAR_002688, DCAR_023646, DCAR_019810, DCAR_015028, DCAR_023997, DCAR_023296, DCAR_014668, DCAR_009451, DCAR_017988, DCAR_008337, DCAR_018266, DCAR_014973, DCAR_030189, DCAR_016795, DCAR_018336, DCAR_010674, DCAR_014626,
DCAR_013927, DCAR_005580, DCAR_023081, DCAR_023262, DCAR_023568, DCAR_001568, DCAR_008286, DCAR_031586, DCAR_032083, DCAR_019213, DCAR_025279, DCAR_022410, DCAR_019916, DCAR_009880, DCAR_031236, DCAR_016955, DCAR_009054, DCAR_011683, DCAR_031076, DCAR_000426, DCAR_016896, DCAR_009859, DCAR_004992, DCAR_000633, DCAR_002872,
DCAR_002706, DCAR_029045, DCAR_014699, DCAR_015139, DCAR_017719, DCAR_009766, DCAR_031651, DCAR_017051, DCAR_023366, DCAR_015312, DCAR_007030, DCAR_030458, DCAR_012543, DCAR_027419, DCAR_010496, DCAR_027791, DCAR_008152, DCAR_015911, DCAR_003203, DCAR_006768, DCAR_010155, DCAR_021629, DCAR_023305, DCAR_014781, DCAR_022413,
DCAR_006340, DCAR_022510, DCAR_013633, DCAR_015064, DCAR_013365, DCAR_002175, DCAR_003296, DCAR_031197, DCAR_006333, DCAR_015564, DCAR_000800, DCAR_010147, DCAR_019588, DCAR_031327, DCAR_027218, DCAR_029160, DCAR_018909, DCAR_020623, DCAR_001728, DCAR_026111, DCAR_024574, DCAR_002545, DCAR_012511, DCAR_014252, DCAR_000668,
DCAR_002119, DCAR_014780, DCAR_007388, DCAR_013411, DCAR_021631, DCAR_004231, DCAR_011274, DCAR_011135, DCAR_027073, DCAR_018808, DCAR_020342, DCAR_018884, DCAR_016433, DCAR_025759, DCAR_027050, DCAR_020311, DCAR_016457, DCAR_010502, DCAR_009710, DCAR_007943, DCAR_013662, DCAR_024012, DCAR_026980, DCAR_011743, DCAR_000143,
DCAR_031775, DCAR_012514, DCAR_017852, DCAR_012930, DCAR_024592, DCAR_000822, DCAR_001234, DCAR_008027, DCAR_019580, DCAR_026991, DCAR_005072, DCAR_016829, DCAR_014367, DCAR_031191, DCAR_028555, DCAR_004838, DCAR_008620, DCAR_008781, DCAR_003969, DCAR_003947, DCAR_027665, DCAR_022526, DCAR_012322, DCAR_021541, DCAR_024933,
DCAR_003197, DCAR_009143, DCAR_020334, DCAR_012100, DCAR_026083, DCAR_031697, DCAR_012101, DCAR_006882, DCAR_011443, DCAR_020997, DCAR_003878, DCAR_007123, DCAR_021194, DCAR_018363, DCAR_007292, DCAR_016957, DCAR_031961, DCAR_032037, DCAR_029136, DCAR_026238, DCAR_024575, DCAR_020399, DCAR_003726, DCAR_025858, DCAR_019073,
DCAR_019576, DCAR_016845, DCAR_012496, DCAR_005294, DCAR_020080, DCAR_029542, DCAR_017203, DCAR_001943, DCAR_000082, DCAR_026263, DCAR_021633, DCAR_029333, DCAR_017774
